Propanoate metabolism - Limnobacter thiooxidans
KEGG pathway lto00640
Organism: Limnobacter thiooxidans (Prokaryotes > Bacteria > Betaproteobacteria > Limnobacter)
The steps and any description are KEGG's general ones. This genome's genes are matched to them by orthology.
Class: Metabolism > Carbohydrate metabolism

[Methylcitrate cycle (module M00982, complete in this genome)]
1. Oxaloacetate + Propanoyl-CoA <=> 2-Methylcitrate. 2-Methylcitrate + CoA <=> Propanoyl-CoA + Oxaloacetate + H2O (R00931, EC 2.3.3.5). Catalysed by 2-methylcitrate synthase: prpC (RGQ30_18860).
2. 2-Methylcitrate => 2-Methyl-trans-aconitate. 2-Methylcitrate <=> 2-Methyl-trans-aconitate + H2O (R11263, EC 4.2.1.117). Catalysed by 2-methylcitrate dehydratase (2-methyl-trans-aconitate forming): acnD (RGQ30_18870).
3. 2-Methyl-trans-aconitate <=> (Z)-But-2-ene-1,2,3-tricarboxylate (R11264, EC 5.3.3.-). Catalysed by 2-methylaconitate isomerase: prpF (RGQ30_18880).
4. (Z)-But-2-ene-1,2,3-tricarboxylate <=> (2S,3R)-3-Hydroxybutane-1,2,3-tricarboxylate. (2S,3R)-3-Hydroxybutane-1,2,3-tricarboxylate <=> (Z)-But-2-ene-1,2,3-tricarboxylate + H2O (R04425, EC 4.2.1.99). Catalysed by aconitate hydratase 2 / 2-methylisocitrate dehydratase: acnB (RGQ30_18920).
5. (2S,3R)-3-Hydroxybutane-1,2,3-tricarboxylate <=> Succinate. (2S,3R)-3-Hydroxybutane-1,2,3-tricarboxylate <=> Pyruvate + Succinate (R00409, EC 4.1.3.30). Catalysed by methylisocitrate lyase: prpB (RGQ30_18850).
6. Succinate => Fumarate. Quinone + Succinate <=> Hydroquinone + Fumarate (R02164, EC 1.3.5.1). Catalysed by succinate dehydrogenase flavoprotein subunit: sdhA (RGQ30_18720); succinate dehydrogenase iron-sulfur subunit: RGQ30_18710; succinate dehydrogenase cytochrome b subunit: sdhC (RGQ30_18740); succinate dehydrogenase membrane anchor subunit: sdhD (RGQ30_18730).
7. Fumarate => (S)-Malate. (S)-Malate <=> Fumarate + H2O (R01082, EC 4.2.1.2). Catalysed by fumarate hydratase, class I: RGQ30_22970.
8. (S)-Malate => Oxaloacetate. (S)-Malate + NAD+ <=> Oxaloacetate + NADH + H+ (R00342, EC 1.1.1.37). Catalysed by malate dehydrogenase: RGQ30_18760.

[Further reactions]
* Propenoyl-CoA <=> 3-Hydroxypropionyl-CoA. 3-Hydroxypropionyl-CoA <=> Propenoyl-CoA + H2O (R03045, EC 4.2.1.17). Catalysed by enoyl-CoA hydratase: RGQ30_04600, RGQ30_13930; 3-hydroxyacyl-CoA dehydrogenase / enoyl-CoA hydratase / 3-hydroxybutyryl-CoA epimerase: RGQ30_03970.
* 3-Oxopropanoate => Acetyl-CoA. 3-Oxopropanoate + CoA + NAD+ <=> Acetyl-CoA + CO2 + NADH + H+ (R00705, EC 1.2.1.18, 1.2.1.27). Catalysed by malonate-semialdehyde dehydrogenase (acetylating) / methylmalonate-semialdehyde dehydrogenase: RGQ30_31520.
* 3-Oxopropanoate => Acetyl-CoA. 3-Oxopropanoate + CoA + NADP+ <=> Acetyl-CoA + CO2 + NADPH + H+ (R00706, EC 1.2.1.18). Catalysed by malonate-semialdehyde dehydrogenase (acetylating) / methylmalonate-semialdehyde dehydrogenase: RGQ30_31520.
* Propanoyl-CoA <=> Propionyladenylate. Propionyladenylate + CoA <=> AMP + Propanoyl-CoA (R00926, EC 6.2.1.1, 6.2.1.17). Catalysed by acetyl-CoA synthetase: acs (RGQ30_22950); propionyl-CoA synthetase: prpE (RGQ30_22980).
* Propionyladenylate <=> Propanoate. ATP + Propanoate <=> Diphosphate + Propionyladenylate (R01354, EC 6.2.1.1, 6.2.1.17). Catalysed by acetyl-CoA synthetase: acs; propionyl-CoA synthetase: prpE.
* Enzyme N6-(dihydrolipoyl)lysine => Enzyme N6-(lipoyl)lysine. Enzyme N6-(dihydrolipoyl)lysine + NAD+ <=> Enzyme N6-(lipoyl)lysine + NADH + H+ (R07618, EC 1.8.1.4). Catalysed by dihydrolipoyl dehydrogenase: lpdA_1 (RGQ30_13490), lpdA_2 (RGQ30_18640).
* Propenoyl-CoA => Propanoyl-CoA. Propanoyl-CoA + NADP+ <=> Propenoyl-CoA + NADPH + H+ (R00919, EC 1.3.1.-). Catalysed by acrylyl-CoA reductase (NADPH): RGQ30_29160, RGQ30_04560.
* Acetyl-CoA => Malonyl-CoA. ATP + Acetyl-CoA + HCO3- <=> ADP + Orthophosphate + Malonyl-CoA (R00742, EC 6.4.1.2). Catalysed by acetyl-CoA carboxylase, biotin carboxylase subunit: accC (RGQ30_05430); acetyl-CoA carboxylase carboxyl transferase subunit alpha: RGQ30_12880; acetyl-CoA carboxylase carboxyl transferase subunit beta: accD (RGQ30_14600); acetyl-CoA carboxylase biotin carboxyl carrier protein: accB (RGQ30_05440).
* (S)-Methylmalonate semialdehyde => Propanoyl-CoA. (S)-Methylmalonate semialdehyde + CoA + NAD+ <=> Propanoyl-CoA + CO2 + NADH + H+ (R00935, EC 1.2.1.27). Catalysed by malonate-semialdehyde dehydrogenase (acetylating) / methylmalonate-semialdehyde dehydrogenase: RGQ30_31520.
* Succinate <=> Succinyl-CoA. ATP + Succinate + CoA <=> ADP + Orthophosphate + Succinyl-CoA (R00405, EC 6.2.1.5). Catalysed by succinyl-CoA synthetase alpha subunit: sucD (RGQ30_07740); succinyl-CoA synthetase beta subunit: sucC (RGQ30_07730).

[Compounds on the reference map, across all species]
Acetyl-CoA; Succinate; Thiamin diphosphate; Malonyl-CoA; Succinyl-CoA; beta-Alanine; Propanoyl-CoA; 2-Oxobutanoate; Glycerone phosphate; Propanoate; (S)-Lactate; 3-Oxopropanoate; (S)-Lactaldehyde; Propanal; Acrylic acid; Methylglyoxal; Propane-1,2-diol; (S)-Methylmalonyl-CoA; Propynoate; Lactoyl-CoA; Propenoyl-CoA; 3-Hydroxypropanoate; (R)-Methylmalonyl-CoA; Methylmalonate; 2-Methylcitrate; beta-Alanyl-CoA; Propanoyl phosphate; (Z)-But-2-ene-1,2,3-tricarboxylate; (2S,3R)-3-Hydroxybutane-1,2,3-tricarboxylate; Hydroxyacetone; 3-Hydroxypropionyl-CoA; Propane-1-ol; Propionyladenylate; 2-Hydroxybutanoic acid; 3-Oxopropionyl-CoA; (S)-Methylmalonate semialdehyde; Enzyme N6-(lipoyl)lysine; Enzyme N6-(dihydrolipoyl)lysine; 2-(alpha-Hydroxypropyl)thiamine diphosphate; Enzyme N6-(S-propyldihydrolipoyl)lysine; 2-Methyl-trans-aconitate

[Modules complete in this genome]
* Methylcitrate cycle (M00982)

[Related pathways]
* Glycolysis / Gluconeogenesis; Citrate cycle (TCA cycle); Glycine, serine and threonine metabolism; Cysteine and methionine metabolism; Valine, leucine and isoleucine degradation; beta-Alanine metabolism; Pyruvate metabolism; C5-Branched dibasic acid metabolism; Pantothenate and CoA biosynthesis
